Organism: Beta vulgaris
Source: PlantRegMap
Method: promoter scan with the factor's binding motif, no further support

Genes with the motif in their promoter (683):
Bv_024831z2197 Bv_020740_agui Bv_029550_xxea Bv_034281z4743 Bv_040811z7615 Bv4_085770_injk Bv_038421z6431 Bv_036570_rsjp Bv1_015460_gwcp Bv6_139380_kpta Bv9_203920_xdop Bv9_207341z3102 Bv_042420_rasc Bv5_112541z1574 Bv_029661z3321 Bv6_136890_dsgd Bv_034001z4623 Bv_029001z3141 Bv_025320_gsgc Bv_040531z7458 Bv1_013571z169 Bv8_199230_socg Bv_020180_fkpq Bv_027331z2743 Bv2_035260_jcuq
Bv_042431z8664 Bv9_214190_coof Bv_035870_xddi Bv_036691z5634 Bv_041841z8184 Bv7_172620_qeoa Bv4_086550_hiqq Bv6_140240_xzza Bv5_100560_ajpa Bv5_116670_fktp Bv7_179000_xsrk Bv_033231z4389 Bv_023441z1944 Bv_009380_kdpp Bv2_025490_drof Bv_026581z2577 Bv_020601z1388 Bv_035101z5007 Bv_039640_dtuh Bv9_213780_dswk Bv_018011z874 Bv3_065730_tkwc Bv_042471z8692 Bv_025471z2328 Bv_037301z5889
Bv1_008130_jjjx Bv_021471z1522 Bv9_222120_knuk Bv_005850_mrzk Bv_042091z8411 Bv_042471z8694 Bv5_110700_hewd Bv_042121z8430 Bv_027111z2695 Bv_037741z6092 Bv7_167120_xrfi Bv_026821z2630 Bv_030440_qjqd Bv2_024730_yefo Bv_042471z8705 Bv9_218980_qdaa Bv5_099450_kjqk Bv9_223550_phou Bv9_224760_udzk Bv4_076751z952 Bv_026491z2553 Bv9_210950_iapk Bv4_087601z1120 Bv_019711z1248 Bv8_186701z2747
Bv8_201130_imok Bv6_140190_sqnm Bv_039381z6838 Bv5_112060_zkua Bv3_054490_sypi Bv_039430_yooa Bv_034231z4714 Bv_035031z4973 Bv7_175900_tgyy Bv5_114811z1627 Bv_041661z8079 Bv_022841z1809 Bv3_052760_dzzf Bv8_195400_mhad Bv_036390_owiz Bv_037341z5907 Bv5_097730_kkkw Bv6_143230_kszc Bv3_061710_eiwy Bv1_020770_cicr Bv_034251z4733 Bv5_125500_rrrd Bv6_151351z2194 Bv_022261z1704 Bv3_064330_gria
Bv5_108810_gpmp Bv7_169000_zddp Bv_041151z7792 Bv_016831z664 Bv_030350_rxun Bv_002640_hfsz Bv4_077731z959 Bv1_011490_enaf Bv_034781z4875 Bv8_190350_qmcx Bv_018021z876 Bv_025791z2395 Bv_033151z4341 Bv2_024780_oacf Bv2_044550_piot Bv_041821z8154 Bv_036341z5508 Bv5_110620_yqwe Bv5_107550_mfas Bv_037321z5898 Bv6_136070_jajm Bv9_220370_fzmk Bv5_122670_ojhr Bv3_051420_ggdn Bv8_187740_rraa
Bv2_044750_qzjg Bv_032811z4219 Bv_037401z5940 Bv_023950_ctan Bv9_210050_fsrr Bv7_159350_joiu Bv9_213760_tmsz Bv_032561z4119 Bv1_008120_hsxz Bv_040591z7488 Bv6_144340_uies Bv_040391z7372 Bv4_090650_fwuh Bv_025230_tqcd Bv_041901z8238 Bv_042631z8849 Bv_026451z2543 Bv_001621z45 Bv_031330_muoo Bv_017391z768 Bv_027771z2852 Bv7_168890_ueuu Bv_035821z5288 Bv5_110440_cyri Bv_025791z2391
Bv3_070350_theh Bv8_185781z2734 Bv2_025821z331 Bv6_133360_usrk Bv2_033380_nnpz Bv_011870_oogj Bv_035591z5161 Bv_028320_oizn Bv5_117530_sxmu Bv_016201z566 Bv_009540_uosi Bv_020171z1317 Bv_042571z8799 Bv_041111z7774 Bv_033161z4346 Bv4_071350_nciw Bv6_146910_twpd Bv_035821z5278 Bv7_171930_dtjm Bv3_058890_inpc Bv5_118310_wyqi Bv_039811z7063 Bv6_128810_fjft Bv5_107540_kkpf Bv_009741z295
Bv_040211z7271 Bv_024451z2107 Bv_032161z3986 Bv_034371z4762 Bv1_020230_ssoy Bv8_189160_jhqh Bv7_180740_skhs Bv8_190640_gwru Bv_037311z5890 Bv_016671z644 Bv6_134770_pkma Bv_041991z8293 Bv9_205191z3051 Bv_010811z338 Bv_028701z3043 Bv_040931z7654 Bv3_062950_ydeo Bv4_076220_ewfn Bv9_224320_jxnd Bv_036801z5677 Bv2_031950_nskc Bv_034231z4717 Bv1_008680_rczr Bv_040681z7526 Bv_040581z7485
Bv_021360_zurn Bv3_070561z929 Bv4_089110_ypgz Bv_002110_zisn Bv9_206670_feis Bv3_069221z881 Bv_039571z6919 Bv6_137300_hkfc Bv8_191390_hcgd Bv3_065740_zuhu Bv_017900_ahta Bv3_061570_mqjt Bv_034091z4660 Bv_041501z7975 Bv5_113660_ifwf Bv1_013360_dgkt Bv6_149291z2178 Bv_028030_hsuo Bv_029240_xcmk Bv2_035760_peaj Bv9_212370_gdgz Bv9_216170_jsqf Bv1_006320_egdw Bv_042221z8528 Bv_029501z3287
Bv7_178850_ydce Bv9_211240_xpth Bv6_137260_roia Bv_037941z6192 Bv5_121320_jhtu Bv8_184720_kdoj Bv7_168261z2569 Bv3_049190_uggt Bv_012320_ning Bv6_155640_srmf Bv6_134100_jktd Bv6_155730_qdpm Bv9_223340_umun Bv_008770_zfnu Bv4_076180_uhwr Bv_002630_aukh Bv_016621z632 Bv4_077590_poqk Bv_007190_effr Bv_012431z383 Bv1_018120_cdad Bv_020691z1403 Bv_019031z1057 Bv9_223790_wrxz Bv_042271z8564
Bv_031461z3805 Bv5_098950_yfjs Bv5_111560_tcwd Bv2_038490_oqkz Bv_027071z2684 Bv3_051010_swoz Bv5_112530_odzt Bv_032641z4157 Bv_042221z8531 Bv5_126241z1765 Bv5_127070_crpg Bv_033221z4386 Bv3_066021z814 Bv5_124901z1722 Bv_018941z1031 Bv9_206270_fnhk Bv_023601z1979 Bv4_086760_aukk Bv_040111z7204 Bv6_145211z2088 Bv6_142870_codi Bv9_209951z3213 Bv4_092920_cmup Bv_042981z9165 Bv6_151710_ujnj
Bv_042231z8551 Bv5_125251z1735 Bv_019811z1284 Bv5_124040_uoqy Bv_042941z9126 Bv_026721z2611 Bv_032951z4288 Bv_027180_kazn Bv_032321z4051 Bv_029671z3323 Bv_021631z1560 Bv_034211z4705 Bv_011340_rwnz Bv3_059381z757 Bv_024741z2172 Bv_022701z1782 Bv8_187330_jdtu Bv1_002380_oaoi Bv8_199271z2945 Bv1_016410_ypmy Bv_040461z7393 Bv4_080100_rmky Bv2_035040_dhea Bv7_160780_pxfd Bv_041501z7964
Bv6_133710_eszy Bv2_047670_nidt Bv5_123890_gazh Bv6_134650_gtgk Bv_033651z4515 Bv4_093421z1175 Bv2_034540_uwcq Bv8_191260_kdgk Bv_030361z3519 Bv5_119570_yood Bv1_010330_akxd Bv2_041390_fjuq Bv6_147990_acmd Bv6_131090_oimn Bv_039621z6959 Bv_024861z2203 Bv9_224601z3341 Bv2_036970_oquz Bv7_166290_surq Bv1_009570_snro Bv_040901z7647 Bv7_175400_djgy Bv7_173820_jrwk Bv_029121z3156 Bv_039571z6917
Bv5_116240_rrxx Bv_042951z9130 Bv_039261z6789 Bv1_021890_cfdu Bv5_109291z1440 Bv5_105330_xnyx Bv6_145121z2086 Bv_037981z6195 Bv5_123240_uoje Bv3_068290_fqpc Bv6_153680_xpep Bv_031541z3825 Bv_037881z6151 Bv_030861z3649 Bv5_112150_xxfh Bv_018781z1000 Bv4_093600_hgzp Bv_031421z3799 Bv_039111z6721 Bv_030861z3648 Bv5_124170_uuki Bv_004350_hhxi Bv1_011860_qkpi Bv_017250_ifes Bv_005491z165
Bv_019731z1260 Bv1_023210_chuj Bv_000480_isnf Bv_040281z7324 Bv3_068860_jjru Bv5_115500_tegh Bv_030331z3504 Bv2_035690_efqh Bv_033451z4457 Bv_014120_yigo Bv1_021160_iidu Bv5_113810_fdmf Bv_035120_hqea Bv1_014351z210 Bv_024571z2134 Bv_026921z2659 Bv6_137110_iisk Bv9_223290_ufog Bv5_124031z1691 Bv_018490_mnoj Bv2_045921z609 Bv_041661z8076 Bv9_204691z3029 Bv_035311z5082 Bv8_198110_gyst
Bv8_182040_csfp Bv3_057430_ysqe Bv_041351z7874 Bv_041161z7809 Bv_040711z7540 Bv5_123010_fnfe Bv_041541z8008 Bv_042791z8985 Bv8_196060_hado Bv_025890_puyt Bv1_011620_nxoz Bv_011880_csza Bv1_001040_xizw Bv_033151z4329 Bv_042011z8325 Bv_002411z72 Bv4_080760_ypen Bv2_046201z618 Bv9_224340_fpui Bv7_161410_zzeq Bv_037811z6118 Bv_041081z7741 Bv6_146150_pdhs Bv_024060_htza Bv_038671z6524
Bv_006190_fiek Bv_017841z858 Bv8_181380_jgyq Bv_023491z1966 Bv_030371z3523 Bv6_146130_ojqr Bv_004280_axqp Bv_033911z4603 Bv2_028350_oryw Bv_023221z1886 Bv1_005590_mwzd Bv_030851z3640 Bv_031631z3850 Bv7_178560_dfzh Bv8_189660_pqak Bv_040971z7661 Bv_042411z8644 Bv5_100590_uqng Bv_027001z2661 Bv_039651z6979 Bv_042191z8502 Bv_029650_nnog Bv8_199290_gmra Bv_038100_dryj Bv_027381z2758
Bv_017780_umfc Bv6_129680_eree Bv8_192781z2923 Bv6_144850_qwmm Bv2_036530_usau Bv9_206060_tsna Bv_012210_cgrc Bv_026871z2641 Bv9_209330_wtoq Bv5_124840_icpz Bv4_085960_kxrm Bv_038441z6445 Bv6_137840_fria Bv8_187950_ztpi Bv7_169360_rtfd Bv7_179770_znwf Bv_028421z2986 Bv8_184920_tnoi Bv5_116880_kyki Bv_041521z7992 Bv_036591z5590 Bv9_207690_djmi Bv3_053560_yhdc Bv_042271z8561 Bv_038741z6552
Bv4_083870_ajdh Bv_009260_iyce Bv7_170020_cket Bv_027001z2662 Bv3_053510_gqje Bv1_023290_auas Bv9_217330_ydhj Bv9_216800_otpg Bv2_030370_nmyr Bv_010921z342 Bv_012200_zicy Bv_037061z5803 Bv1_008341z32 Bv1_015530_npcq Bv5_116100_sjxf Bv_026611z2583 Bv_039611z6953 Bv8_196540_tgwd Bv8_181390_yuyd Bv9_205540_kadk Bv_043041z9228 Bv_036411z5528 Bv_041271z7836 Bv8_201111z2980 Bv8_201040_cifq
Bv_038440_adoo Bv2_045841z606 Bv5_101010_ourf Bv6_131530_fued Bv_031661z3855 Bv4_073890_cqzp Bv6_137990_igpa Bv_016441z604 Bv9_207920_sseh Bv7_166700_eojz Bv2_024070_qrxp Bv1_014720_ctzw Bv5_117370_zcej Bv6_144050_yjud Bv_034901z4920 Bv4_071640_otyf Bv1_006870_awct Bv_028911z3117 Bv_000140_euky Bv4_084750_jiks Bv6_143460_onff Bv_041710_pmrg Bv_042881z9044 Bv_033811z4569 Bv5_098290_oqkf
Bv_039511z6897 Bv_018791z1004 Bv2_039701z530 Bv_033711z4542 Bv5_108240_eqtc Bv_038861z6615 Bv4_084260_sfdz Bv_017910_neyf Bv_040400_rdcu Bv6_142830_wgsa Bv9_217940_kxya Bv9_202700_huxy Bv_041401z7916 Bv1_021000_jxjf Bv4_088670_fasm Bv_037401z5939 Bv4_079680_srac Bv4_090200_eaqg Bv_021151z1472 Bv2_028230_aukd Bv_019231z1107 Bv_014140_kpne Bv9_216510_zaxc Bv_040811z7610 Bv1_010970_psaw
Bv_027321z2741 Bv9_209471z3200 Bv7_157390_zcjw Bv4_095970_gqwc Bv2_039490_xiud Bv_024561z2127 Bv_038190_dohg Bv9_202650_kjhs Bv_025821z2398 Bv1_009710_ogsf Bv3_052900_oyqa Bv9_212421z3279 Bv7_170700_tmwk Bv_032061z3968 Bv_039381z6835 Bv8_184830_ufws Bv_036201z5425 Bv_032271z4036 Bv6_141131z1915 Bv1_012310_qonh Bv_038561z6495 Bv1_008750_fdgh Bv5_109830_ssrr Bv_035241z5047 Bv5_112910_uknz
Bv_010010_jzyu Bv6_156370_arkt Bv6_146931z2141 Bv_027360_igth Bv_006470_zxwi Bv1_007120_tmra Bv_015760_irkm Bv_019341z1136 Bv9_220870_zffs Bv7_165891z2486 Bv4_091030_hhuj Bv8_187971z2808 Bv8_183301z2709 Bv2_037850_xryf Bv_033251z4398 Bv_023681z1994 Bv_024571z2136 Bv_024831z2196 Bv8_198220_hrfx Bv_032321z4050 Bv_004160_hgjn Bv_028241z2957 Bv_030381z3533 Bv_036231z5455 Bv_039971z7144
Bv7_177680_ufjh Bv_035041z4995 Bv_032251z4033 Bv9_203860_ewyw Bv_037841z6134 Bv_037641z6049 Bv_042111z8424 Bv_001640_wmhf Bv_036491z5568 Bv_015191z508 Bv_037701z6072 Bv_012730_snaz Bv7_177790_pnzw Bv5_105671z1364 Bv_013010_rjyp Bv6_135570_gnnf Bv_031101z3725 Bv7_165251z2462 Bv_010330_fjax Bv_042851z9017 Bv_030880_hhcg Bv6_136320_cinr Bv_030571z3563 Bv_040971z7660 Bv_038990_uanm
Bv_002620_tqpy Bv_023451z1948 Bv_008230_hsqu Bv_033221z4385 Bv_037071z5813 Bv9_212110_ezma Bv8_193490_muhf Bv3_053810_xzmt Bv_040591z7490 Bv_039111z6726 Bv_041971z8283 Bv_022951z1829 Bv2_037290_ysmy Bv_042701z8907 Bv_021191z1483 Bv_040161z7243 Bv_030351z3515 Bv9_208850_yrcj Bv_040731z7547 Bv_002050_augj Bv_010740_jney Bv7_180390_yuwu Bv_035591z5162 Bv2_044930_mcyf Bv1_011630_mwgz
Bv_031531z3824 Bv_005860_ojsx Bv_041491z7956 Bv2_031960_oaoz Bv6_150960_turt Bv9_210680_rscm Bv1_013560_wwyy Bv_017991z871 Bv8_185190_wyik Bv_010790_ieit Bv8_189691z2881 Bv6_153170_mqhd Bv_035281z5064 Bv4_089130_owrs Bv_025871z2407 Bv_041441z7935 Bv3_058670_qxqk Bv_037991z6217 Bv4_072900_znpu Bv_042511z8737 Bv5_113610_cktf Bv4_093210_pakc Bv3_058570_mnne Bv_031091z3719 Bv_037411z5959
Bv4_086770_qkik Bv7_176101z2606 Bv_014670_jwhm Bv4_085980_ujsz Bv4_072000_hjgf Bv5_111250_rrji Bv_029041z3148 Bv_026711z2606 Bv4_097270_ronh Bv6_143361z2009 Bv4_071670_rpwd Bv5_113700_haqw Bv3_061120_ofia Bv3_068201z853 Bv_036231z5449 Bv9_210670_faih Bv_041401z7919 Bv8_198040_icon Bv_016120_zfud Bv_039051z6695 Bv_042881z9079 Bv8_188320_rief Bv_037451z5974 Bv_003040_pjmh Bv7_173860_cmin
Bv_035041z4980 Bv_023381z1929 Bv6_147570_jodo Bv_033881z4596 Bv2_042850_ghkr Bv_021841z1599 Bv_008400_ipip Bv_027850_uxfz

Regulon: Bv3_056380_ameu targets
